Pathway: Phenylalanine metabolism - Pyruvatibacter mobilis
KEGG pathway pmob00360
Organism: Pyruvatibacter mobilis (Prokaryotes > Bacteria > Alphaproteobacteria > Pyruvatibacter)
The steps and any description are KEGG's general ones. This genome's genes are matched to them by orthology.
Class: Metabolism > Amino acid metabolism

[Reactions]
  trans-Cinnamate => cis-3-(3-Carboxyethenyl)-3,5-cyclohexadiene-1,2-diol. trans-Cinnamate + Oxygen + NADH + H+ <=> cis-3-(3-Carboxyethenyl)-3,5-cyclohexadiene-1,2-diol + NAD+ (R06783, EC 1.14.12.19). Catalysed by 3-phenylpropionate/trans-cinnamate dioxygenase ferredoxin reductase component: HG718_11980.
  2-(1,2-Epoxy-1,2-dihydrophenyl)acetyl-CoA <=> 2-Oxepin-2(3H)-ylideneacetyl-CoA (R09837, EC 5.3.3.18). Catalysed by 2-(1,2-epoxy-1,2-dihydrophenyl)acetyl-CoA isomerase: HG718_07930, HG718_07935, HG718_09620.
  3-Oxo-5,6-dehydrosuberyl-CoA => 5-Carboxy-2-pentenoyl-CoA. 3-Oxo-5,6-dehydrosuberyl-CoA + CoA <=> 5-Carboxy-2-pentenoyl-CoA + Acetyl-CoA (R09839, EC 2.3.1.223). Catalysed by 2-(1,2-epoxy-1,2-dihydrophenyl)acetyl-CoA isomerase: HG718_07930, HG718_07935, HG718_09620.
  5-Carboxy-2-pentenoyl-CoA => (3S)-3-Hydroxyadipyl-CoA. 5-Carboxy-2-pentenoyl-CoA + H2O <=> (3S)-3-Hydroxyadipyl-CoA (R06942, EC 4.2.1.17). Catalysed by enoyl-CoA hydratase: HG718_12975.
  (3S)-3-Hydroxyadipyl-CoA => 3-Oxoadipyl-CoA. (3S)-3-Hydroxyadipyl-CoA + NAD+ <=> 3-Oxoadipyl-CoA + NADH + H+ (R06941, EC 1.1.1.157). Catalysed by 3-hydroxybutyryl-CoA dehydrogenase: HG718_00290.
  Phenylpropanoate => cis-3-(Carboxy-ethyl)-3,5-cyclo-hexadiene-1,2-diol. Phenylpropanoate + Oxygen + NADH + H+ <=> cis-3-(Carboxy-ethyl)-3,5-cyclo-hexadiene-1,2-diol + NAD+ (R06782, EC 1.14.12.19). Catalysed by 3-phenylpropionate/trans-cinnamate dioxygenase ferredoxin reductase component: HG718_11980.
  Phenylpyruvate <=> L-Phenylalanine. L-Phenylalanine + 2-Oxoglutarate <=> Phenylpyruvate + L-Glutamate (R00694, EC 2.6.1.1, 2.6.1.9). Catalysed by aspartate aminotransferase: HG718_02930; histidinol-phosphate aminotransferase: HG718_00215.
  D-Phenylalanine => Phenylpyruvate. D-Phenylalanine + H2O + Quinone <=> Phenylpyruvate + Ammonia + Hydroquinone (R01374, EC 1.4.5.1). Catalysed by D-amino-acid dehydrogenase: HG718_09105.
  2-Phenylacetamide => Phenylacetic acid. 2-Phenylacetamide + H2O <=> Phenylacetic acid + Ammonia (R02540, EC 3.5.1.4). Catalysed by amidase: HG718_02570, HG718_06590, HG718_06595, HG718_07885, HG718_09675.
  L-Phenylalanine => 2-Phenylacetamide. L-Phenylalanine + Oxygen <=> 2-Phenylacetamide + CO2 (R00698, EC 1.11.1.21). Catalysed by catalase-peroxidase: katG (HG718_11035).
  Phenethylamine <=> Phenylacetaldehyde. Phenethylamine + Oxygen + H2O <=> Phenylacetaldehyde + Ammonia + Hydrogen peroxide (R02613, EC 1.4.3.4). Catalysed by monoamine oxidase: HG718_02460.
